Regulon: Ciclev10002280m.g targets (part 2 of 2)
Species: Citrus clementina
Database: PlantRegMap
Method: promoter scan with the factor's binding motif, no further support

Genes with the motif in their promoter, continued:
Ciclev10030667m.g, Ciclev10004433m.g, Ciclev10001428m.g, Ciclev10016302m.g, Ciclev10010145m.g, Ciclev10031207m.g, Ciclev10013405m.g, Ciclev10018446m.g, Ciclev10010282m.g, Ciclev10022084m.g, Ciclev10026841m.g, Ciclev10029919m.g, Ciclev10026421m.g, Ciclev10023343m.g, Ciclev10024033m.g, Ciclev10033778m.g, Ciclev10016599m.g, Ciclev10024039m.g, Ciclev10025093m.g, Ciclev10013579m.g, Ciclev10031487m.g, Ciclev10003616m.g, Ciclev10012177m.g, Ciclev10023217m.g, Ciclev10024924m.g,
Ciclev10003404m.g, Ciclev10032618m.g, Ciclev10014944m.g, Ciclev10027961m.g, Ciclev10019067m.g, Ciclev10014437m.g, Ciclev10025103m.g, Ciclev10033695m.g, Ciclev10008581m.g, Ciclev10001395m.g, Ciclev10028634m.g, Ciclev10021867m.g, Ciclev10010453m.g, Ciclev10000175m.g, Ciclev10006879m.g, Ciclev10025114m.g, Ciclev10004603m.g, Ciclev10024060m.g, Ciclev10024217m.g, Ciclev10004866m.g, Ciclev10033738m.g, Ciclev10030581m.g, Ciclev10003764m.g, Ciclev10010620m.g, Ciclev10001438m.g,
Ciclev10003704m.g, Ciclev10001886m.g, Ciclev10029819m.g, Ciclev10032655m.g, Ciclev10025251m.g, Ciclev10010493m.g, Ciclev10033942m.g, Ciclev10031017m.g, Ciclev10007857m.g, Ciclev10010008m.g, Ciclev10013740m.g, Ciclev10024080m.g, Ciclev10020399m.g, Ciclev10018352m.g, Ciclev10021986m.g, Ciclev10019847m.g, Ciclev10009295m.g, Ciclev10026207m.g, Ciclev10017536m.g, Ciclev10024041m.g, Ciclev10023902m.g, Ciclev10025862m.g, Ciclev10019360m.g, Ciclev10020004m.g, Ciclev10030686m.g,
Ciclev10033314m.g, Ciclev10010300m.g, Ciclev10016511m.g, Ciclev10017246m.g, Ciclev10017695m.g, Ciclev10031464m.g, Ciclev10013277m.g, Ciclev10022039m.g, Ciclev10027088m.g, Ciclev10024314m.g, Ciclev10006458m.g, Ciclev10023570m.g, Ciclev10010409m.g, Ciclev10000034m.g, Ciclev10025134m.g, Ciclev10011531m.g, Ciclev10014488m.g, Ciclev10004034m.g, Ciclev10025460m.g, Ciclev10025347m.g, Ciclev10013808m.g, Ciclev10023876m.g, Ciclev10030299m.g, Ciclev10012618m.g, Ciclev10006891m.g,
Ciclev10008116m.g, Ciclev10014761m.g, Ciclev10019820m.g, Ciclev10029854m.g, Ciclev10025676m.g, Ciclev10011995m.g, Ciclev10010289m.g, Ciclev10012468m.g, Ciclev10031660m.g, Ciclev10032507m.g, Ciclev10002994m.g, Ciclev10004634m.g, Ciclev10012202m.g, Ciclev10028904m.g, Ciclev10031856m.g, Ciclev10029386m.g, Ciclev10024976m.g, Ciclev10003429m.g, Ciclev10002192m.g, Ciclev10028255m.g, Ciclev10015455m.g, Ciclev10019438m.g, Ciclev10001818m.g, Ciclev10029315m.g, Ciclev10017414m.g,
Ciclev10003133m.g, Ciclev10011440m.g, Ciclev10003446m.g, Ciclev10012810m.g, Ciclev10028756m.g, Ciclev10014778m.g, Ciclev10021006m.g, Ciclev10019473m.g, Ciclev10007984m.g, Ciclev10022902m.g, Ciclev10008891m.g, Ciclev10006486m.g, Ciclev10027725m.g, Ciclev10030699m.g, Ciclev10028129m.g, Ciclev10018691m.g, Ciclev10014942m.g, Ciclev10005892m.g, Ciclev10026439m.g, Ciclev10024379m.g, Ciclev10027338m.g, Ciclev10009976m.g, Ciclev10007883m.g, Ciclev10008274m.g, Ciclev10013888m.g,
Ciclev10025057m.g, Ciclev10030187m.g, Ciclev10009733m.g, Ciclev10012080m.g, Ciclev10017565m.g, Ciclev10018694m.g, Ciclev10004207m.g, Ciclev10018033m.g, Ciclev10013605m.g, Ciclev10029114m.g, Ciclev10015037m.g, Ciclev10020368m.g, Ciclev10033260m.g, Ciclev10027368m.g, Ciclev10013310m.g, Ciclev10017720m.g, Ciclev10010791m.g, Ciclev10010622m.g, Ciclev10022791m.g, Ciclev10033694m.g, Ciclev10029967m.g, Ciclev10027760m.g, Ciclev10003970m.g, Ciclev10019541m.g, Ciclev10017539m.g,
Ciclev10008790m.g, Ciclev10016988m.g, Ciclev10013356m.g, Ciclev10009956m.g, Ciclev10016281m.g, Ciclev10007465m.g, Ciclev10018510m.g, Ciclev10003780m.g, Ciclev10010889m.g, Ciclev10031077m.g, Ciclev10023659m.g, Ciclev10017981m.g, Ciclev10027934m.g, Ciclev10012547m.g, Ciclev10009354m.g, Ciclev10011934m.g, Ciclev10013635m.g, Ciclev10006428m.g, Ciclev10032828m.g, Ciclev10015947m.g, Ciclev10003350m.g, Ciclev10008735m.g, Ciclev10026842m.g, Ciclev10031324m.g, Ciclev10000115m.g,
Ciclev10019728m.g, Ciclev10018137m.g, Ciclev10023488m.g, Ciclev10009970m.g, Ciclev10024839m.g, Ciclev10018257m.g, Ciclev10013772m.g, Ciclev10030927m.g, Ciclev10001002m.g, Ciclev10009119m.g, Ciclev10020542m.g, Ciclev10005749m.g, Ciclev10006524m.g, Ciclev10030364m.g, Ciclev10007087m.g, Ciclev10010845m.g, Ciclev10017793m.g, Ciclev10013417m.g, Ciclev10003996m.g, Ciclev10022536m.g, Ciclev10021220m.g, Ciclev10006545m.g, Ciclev10028125m.g, Ciclev10011335m.g, Ciclev10029214m.g,
Ciclev10009166m.g, Ciclev10010814m.g, Ciclev10004796m.g, Ciclev10012736m.g, Ciclev10005494m.g, Ciclev10018885m.g, Ciclev10012269m.g, Ciclev10005422m.g, Ciclev10020804m.g, Ciclev10007634m.g, Ciclev10003754m.g, Ciclev10032130m.g, Ciclev10005932m.g, Ciclev10030877m.g, Ciclev10024181m.g, Ciclev10002705m.g, Ciclev10014153m.g, Ciclev10005891m.g, Ciclev10014997m.g, Ciclev10002036m.g, Ciclev10022619m.g, Ciclev10010291m.g, Ciclev10029417m.g, Ciclev10024873m.g, Ciclev10007892m.g,
Ciclev10027082m.g, Ciclev10004549m.g, Ciclev10019752m.g, Ciclev10008929m.g, Ciclev10030610m.g, Ciclev10010719m.g, Ciclev10014079m.g, Ciclev10010530m.g, Ciclev10003339m.g, Ciclev10000850m.g, Ciclev10009798m.g, Ciclev10023501m.g, Ciclev10018189m.g, Ciclev10025018m.g, Ciclev10005100m.g, Ciclev10023879m.g, Ciclev10028796m.g, Ciclev10000747m.g, Ciclev10007191m.g, Ciclev10023282m.g, Ciclev10030282m.g, Ciclev10024512m.g, Ciclev10006856m.g, Ciclev10019950m.g, Ciclev10003846m.g,
Ciclev10027270m.g, Ciclev10028683m.g, Ciclev10004847m.g, Ciclev10005198m.g, Ciclev10007916m.g, Ciclev10010885m.g, Ciclev10013576m.g, Ciclev10029282m.g, Ciclev10011949m.g, Ciclev10003114m.g, Ciclev10029564m.g, Ciclev10000748m.g, Ciclev10005241m.g, Ciclev10018681m.g, Ciclev10013249m.g, Ciclev10017221m.g, Ciclev10024531m.g, Ciclev10013509m.g, Ciclev10017717m.g, Ciclev10008607m.g, Ciclev10000103m.g, Ciclev10006137m.g, Ciclev10033659m.g, Ciclev10028776m.g, Ciclev10003505m.g,
Ciclev10011356m.g, Ciclev10005082m.g, Ciclev10023005m.g, Ciclev10024581m.g, Ciclev10002805m.g, Ciclev10019658m.g, Ciclev10018820m.g, Ciclev10011747m.g, Ciclev10025206m.g, Ciclev10009275m.g, Ciclev10028851m.g, Ciclev10005105m.g, Ciclev10005031m.g, Ciclev10001250m.g, Ciclev10018804m.g, Ciclev10010402m.g, Ciclev10002816m.g, Ciclev10012472m.g, Ciclev10025368m.g, Ciclev10016493m.g, Ciclev10014540m.g, Ciclev10025630m.g, Ciclev10003485m.g, Ciclev10026672m.g, Ciclev10009260m.g,
Ciclev10007078m.g, Ciclev10016875m.g, Ciclev10033661m.g, Ciclev10016941m.g, Ciclev10003203m.g, Ciclev10003379m.g, Ciclev10004012m.g, Ciclev10022991m.g, Ciclev10023693m.g, Ciclev10031144m.g, Ciclev10010534m.g, Ciclev10026375m.g, Ciclev10023878m.g, Ciclev10030341m.g, Ciclev10028481m.g, Ciclev10029652m.g, Ciclev10031651m.g, Ciclev10012335m.g, Ciclev10010713m.g, Ciclev10017513m.g, Ciclev10010188m.g, Ciclev10001017m.g, Ciclev10003530m.g, Ciclev10029278m.g, Ciclev10018971m.g,
Ciclev10031969m.g, Ciclev10005587m.g, Ciclev10006510m.g, Ciclev10009673m.g, Ciclev10029713m.g, Ciclev10027742m.g, Ciclev10005678m.g, Ciclev10003990m.g, Ciclev10010564m.g, Ciclev10000889m.g, Ciclev10030297m.g, Ciclev10005468m.g, Ciclev10029569m.g, Ciclev10022487m.g, Ciclev10019956m.g, Ciclev10024598m.g, Ciclev10005973m.g, Ciclev10026498m.g, Ciclev10029285m.g, Ciclev10013447m.g, Ciclev10025464m.g, Ciclev10017455m.g, Ciclev10003185m.g, Ciclev10004216m.g, Ciclev10020165m.g,
Ciclev10003234m.g, Ciclev10013756m.g, Ciclev10015323m.g, Ciclev10000069m.g, Ciclev10003415m.g, Ciclev10003174m.g, Ciclev10025787m.g, Ciclev10011599m.g, Ciclev10030905m.g, Ciclev10007171m.g, Ciclev10025443m.g, Ciclev10019400m.g, Ciclev10013667m.g, Ciclev10029360m.g, Ciclev10010451m.g, Ciclev10013759m.g, Ciclev10003643m.g, Ciclev10009900m.g, Ciclev10018759m.g, Ciclev10024579m.g, Ciclev10000162m.g, Ciclev10000043m.g, Ciclev10021861m.g, Ciclev10003292m.g, Ciclev10003460m.g,
Ciclev10024876m.g, Ciclev10027447m.g, Ciclev10030681m.g, Ciclev10026350m.g, Ciclev10010786m.g, Ciclev10021418m.g, Ciclev10006223m.g, Ciclev10013761m.g, Ciclev10005905m.g, Ciclev10003387m.g, Ciclev10008786m.g, Ciclev10006867m.g, Ciclev10013560m.g, Ciclev10018318m.g, Ciclev10007163m.g, Ciclev10033241m.g, Ciclev10018876m.g, Ciclev10017890m.g, Ciclev10019374m.g, Ciclev10003313m.g, Ciclev10017306m.g, Ciclev10031477m.g, Ciclev10033929m.g, Ciclev10000141m.g, Ciclev10033527m.g,
Ciclev10033877m.g, Ciclev10026090m.g, Ciclev10002141m.g, Ciclev10013323m.g, Ciclev10015005m.g, Ciclev10000428m.g, Ciclev10001496m.g, Ciclev10001495m.g, Ciclev10021956m.g, Ciclev10008633m.g, Ciclev10021173m.g, Ciclev10002580m.g, Ciclev10026557m.g, Ciclev10023402m.g, Ciclev10025152m.g, Ciclev10014825m.g, Ciclev10012320m.g, Ciclev10000268m.g, Ciclev10028303m.g, Ciclev10013300m.g, Ciclev10001935m.g, Ciclev10000233m.g, Ciclev10009140m.g, Ciclev10014085m.g, Ciclev10001076m.g,
Ciclev10030366m.g, Ciclev10030744m.g, Ciclev10014224m.g, Ciclev10014958m.g, Ciclev10002903m.g, Ciclev10032636m.g, Ciclev10031192m.g, Ciclev10013767m.g, Ciclev10010956m.g, Ciclev10017437m.g, Ciclev10028168m.g, Ciclev10031182m.g, Ciclev10000180m.g, Ciclev10002265m.g, Ciclev10028864m.g, Ciclev10021087m.g, Ciclev10019185m.g, Ciclev10003702m.g, Ciclev10031032m.g, Ciclev10023689m.g, Ciclev10013657m.g, Ciclev10009448m.g, Ciclev10000600m.g, Ciclev10031284m.g, Ciclev10014435m.g,
Ciclev10018815m.g, Ciclev10015076m.g, Ciclev10000111m.g, Ciclev10020622m.g, Ciclev10033500m.g, Ciclev10031212m.g, Ciclev10031122m.g, Ciclev10009680m.g, Ciclev10010146m.g, Ciclev10004776m.g, Ciclev10028198m.g, Ciclev10016247m.g, Ciclev10019806m.g, Ciclev10027186m.g, Ciclev10030934m.g, Ciclev10021843m.g, Ciclev10032797m.g, Ciclev10003908m.g, Ciclev10031618m.g, Ciclev10010231m.g, Ciclev10020494m.g, Ciclev10007949m.g, Ciclev10013746m.g, Ciclev10013687m.g, Ciclev10000542m.g,
Ciclev10020580m.g, Ciclev10013736m.g, Ciclev10031678m.g, Ciclev10027171m.g, Ciclev10004238m.g, Ciclev10026979m.g, Ciclev10026933m.g, Ciclev10001334m.g, Ciclev10013512m.g, Ciclev10032368m.g, Ciclev10002505m.g, Ciclev10010334m.g, Ciclev10006911m.g, Ciclev10027439m.g, Ciclev10026125m.g, Ciclev10010097m.g, Ciclev10032971m.g, Ciclev10033629m.g, Ciclev10014074m.g, Ciclev10009427m.g, Ciclev10009664m.g, Ciclev10019387m.g, Ciclev10010550m.g, Ciclev10013550m.g, Ciclev10014669m.g,
Ciclev10025231m.g, Ciclev10009955m.g, Ciclev10027313m.g, Ciclev10030055m.g, Ciclev10015537m.g, Ciclev10033364m.g, Ciclev10024197m.g, Ciclev10014352m.g, Ciclev10003973m.g, Ciclev10010053m.g, Ciclev10030820m.g, Ciclev10003726m.g, Ciclev10014631m.g, Ciclev10012835m.g, Ciclev10027603m.g, Ciclev10028557m.g, Ciclev10020741m.g, Ciclev10025268m.g, Ciclev10027474m.g, Ciclev10011799m.g, Ciclev10006778m.g, Ciclev10029936m.g, Ciclev10008771m.g, Ciclev10005726m.g, Ciclev10023899m.g,
Ciclev10024366m.g, Ciclev10000312m.g, Ciclev10026243m.g, Ciclev10024592m.g, Ciclev10033956m.g, Ciclev10010183m.g, Ciclev10031049m.g, Ciclev10014158m.g, Ciclev10024611m.g, Ciclev10000080m.g, Ciclev10028233m.g, Ciclev10002392m.g, Ciclev10012274m.g, Ciclev10016635m.g, Ciclev10017984m.g, Ciclev10022424m.g, Ciclev10012995m.g, Ciclev10019938m.g, Ciclev10029783m.g, Ciclev10033909m.g, Ciclev10013886m.g, Ciclev10018016m.g, Ciclev10013868m.g, Ciclev10025269m.g, Ciclev10000799m.g,
Ciclev10023792m.g, Ciclev10018538m.g, Ciclev10032404m.g, Ciclev10024567m.g, Ciclev10023800m.g, Ciclev10007668m.g, Ciclev10004621m.g, Ciclev10027495m.g, Ciclev10013411m.g, Ciclev10033384m.g, Ciclev10006525m.g, Ciclev10014723m.g, Ciclev10000378m.g, Ciclev10018327m.g, Ciclev10030655m.g, Ciclev10010352m.g, Ciclev10009899m.g, Ciclev10025690m.g, Ciclev10016126m.g, Ciclev10003449m.g, Ciclev10002089m.g, Ciclev10000468m.g, Ciclev10018336m.g, Ciclev10019365m.g, Ciclev10027944m.g,
Ciclev10005073m.g, Ciclev10017082m.g, Ciclev10011942m.g, Ciclev10011059m.g, Ciclev10021874m.g, Ciclev10003720m.g, Ciclev10006937m.g, Ciclev10007765m.g, Ciclev10019222m.g, Ciclev10014300m.g, Ciclev10002084m.g, Ciclev10010670m.g, Ciclev10025715m.g, Ciclev10024377m.g, Ciclev10022546m.g, Ciclev10023863m.g, Ciclev10022803m.g, Ciclev10017318m.g, Ciclev10008459m.g, Ciclev10005992m.g, Ciclev10021713m.g, Ciclev10028561m.g, Ciclev10009109m.g, Ciclev10024941m.g, Ciclev10028134m.g,
Ciclev10006648m.g, Ciclev10002450m.g, Ciclev10031572m.g, Ciclev10004873m.g, Ciclev10027131m.g, Ciclev10000541m.g, Ciclev10023219m.g, Ciclev10012705m.g, Ciclev10019159m.g, Ciclev10032914m.g, Ciclev10025361m.g, Ciclev10031990m.g, Ciclev10025334m.g, Ciclev10003535m.g, Ciclev10023803m.g, Ciclev10030002m.g, Ciclev10029147m.g, Ciclev10023718m.g, Ciclev10008862m.g, Ciclev10009353m.g, Ciclev10000344m.g, Ciclev10020637m.g, Ciclev10028310m.g, Ciclev10031750m.g, Ciclev10030571m.g,
Ciclev10000343m.g, Ciclev10022596m.g, Ciclev10033917m.g, Ciclev10018447m.g, Ciclev10003625m.g, Ciclev10019231m.g, Ciclev10015353m.g, Ciclev10023193m.g, Ciclev10003544m.g, Ciclev10010437m.g, Ciclev10030505m.g, Ciclev10010674m.g, Ciclev10023745m.g, Ciclev10011153m.g, Ciclev10010057m.g, Ciclev10005941m.g, Ciclev10004503m.g, Ciclev10026799m.g, Ciclev10030432m.g, Ciclev10025311m.g, Ciclev10028074m.g, Ciclev10005435m.g, Ciclev10010412m.g, Ciclev10022148m.g, Ciclev10030723m.g,
Ciclev10018858m.g, Ciclev10006257m.g, Ciclev10000921m.g, Ciclev10016038m.g, Ciclev10010497m.g, Ciclev10029633m.g, Ciclev10020384m.g, Ciclev10033000m.g, Ciclev10002416m.g, Ciclev10000159m.g, Ciclev10006618m.g, Ciclev10009635m.g, Ciclev10009352m.g, Ciclev10000934m.g, Ciclev10018833m.g, Ciclev10022091m.g, Ciclev10029362m.g, Ciclev10017652m.g, Ciclev10010444m.g, Ciclev10010362m.g, Ciclev10012971m.g, Ciclev10007528m.g, Ciclev10006378m.g, Ciclev10003072m.g, Ciclev10006552m.g,
Ciclev10018007m.g, Ciclev10029999m.g, Ciclev10027315m.g, Ciclev10032968m.g, Ciclev10023045m.g, Ciclev10005501m.g, Ciclev10003331m.g, Ciclev10010817m.g, Ciclev10026365m.g, Ciclev10023123m.g, Ciclev10007362m.g, Ciclev10012140m.g, Ciclev10014172m.g, Ciclev10013656m.g, Ciclev10023701m.g, Ciclev10002874m.g, Ciclev10025596m.g, Ciclev10003071m.g, Ciclev10019178m.g, Ciclev10014450m.g, Ciclev10006862m.g, Ciclev10021960m.g, Ciclev10033268m.g, Ciclev10020729m.g, Ciclev10019054m.g,
Ciclev10006833m.g, Ciclev10024525m.g, Ciclev10002354m.g, Ciclev10007064m.g, Ciclev10013780m.g, Ciclev10030945m.g, Ciclev10022057m.g, Ciclev10015263m.g, Ciclev10010871m.g, Ciclev10000421m.g, Ciclev10005817m.g, Ciclev10030196m.g, Ciclev10028140m.g, Ciclev10001979m.g, Ciclev10000172m.g, Ciclev10030088m.g, Ciclev10010918m.g, Ciclev10005943m.g, Ciclev10007547m.g, Ciclev10031742m.g, Ciclev10017273m.g, Ciclev10030031m.g, Ciclev10007381m.g, Ciclev10008061m.g, Ciclev10016632m.g,
Ciclev10016804m.g, Ciclev10006513m.g, Ciclev10014573m.g, Ciclev10021778m.g, Ciclev10033106m.g, Ciclev10023259m.g, Ciclev10025762m.g, Ciclev10023732m.g, Ciclev10028046m.g, Ciclev10027104m.g, Ciclev10029925m.g, Ciclev10011723m.g, Ciclev10005335m.g, Ciclev10023405m.g, Ciclev10025167m.g, Ciclev10001914m.g, Ciclev10022867m.g, Ciclev10026997m.g, Ciclev10007902m.g, Ciclev10006973m.g, Ciclev10002523m.g, Ciclev10025982m.g, Ciclev10026849m.g, Ciclev10005026m.g, Ciclev10014379m.g,
Ciclev10029408m.g, Ciclev10008765m.g, Ciclev10002202m.g, Ciclev10009985m.g, Ciclev10004083m.g, Ciclev10001305m.g, Ciclev10005701m.g, Ciclev10014514m.g, Ciclev10032268m.g, Ciclev10000085m.g, Ciclev10002050m.g, Ciclev10020287m.g, Ciclev10029698m.g, Ciclev10008768m.g, Ciclev10030126m.g, Ciclev10003767m.g, Ciclev10002367m.g, Ciclev10004081m.g, Ciclev10020940m.g, Ciclev10030395m.g, Ciclev10014999m.g, Ciclev10025927m.g, Ciclev10031963m.g, Ciclev10009701m.g, Ciclev10029566m.g,
Ciclev10007818m.g, Ciclev10003095m.g, Ciclev10032558m.g, Ciclev10027514m.g, Ciclev10029977m.g, Ciclev10012884m.g, Ciclev10024072m.g, Ciclev10004118m.g, Ciclev10015071m.g, Ciclev10019278m.g, Ciclev10008397m.g, Ciclev10000152m.g, Ciclev10003030m.g, Ciclev10030268m.g, Ciclev10013193m.g, Ciclev10019291m.g, Ciclev10009594m.g, Ciclev10024845m.g, Ciclev10010391m.g, Ciclev10032065m.g, Ciclev10023209m.g, Ciclev10024982m.g, Ciclev10007030m.g, Ciclev10021296m.g, Ciclev10008229m.g,
Ciclev10018036m.g, Ciclev10032915m.g, Ciclev10027946m.g, Ciclev10023333m.g, Ciclev10016492m.g, Ciclev10033324m.g, Ciclev10008675m.g, Ciclev10032367m.g, Ciclev10021083m.g, Ciclev10011287m.g, Ciclev10025352m.g, Ciclev10013130m.g, Ciclev10007227m.g, Ciclev10023277m.g, Ciclev10027346m.g, Ciclev10008185m.g, Ciclev10027241m.g, Ciclev10027588m.g, Ciclev10010009m.g, Ciclev10007851m.g, Ciclev10022675m.g, Ciclev10023285m.g, Ciclev10031340m.g, Ciclev10023541m.g, Ciclev10004329m.g,
Ciclev10018222m.g, Ciclev10001108m.g, Ciclev10004942m.g, Ciclev10012788m.g, Ciclev10013782m.g, Ciclev10007368m.g, Ciclev10002747m.g, Ciclev10007505m.g, Ciclev10015049m.g, Ciclev10025966m.g, Ciclev10032391m.g, Ciclev10030461m.g, Ciclev10033502m.g, Ciclev10021146m.g
